A KEGG organism pathway
Organism: Geminocystis sp. NIES-3708 (Prokaryotes > Bacteria > Cyanobacteriota > Geminocystis)
Derived from the reference map by orthology, which does not show that the pathway is active here.

Reactions:
- Hexadecanoic acid <=> Palmitoyl-CoA. ATP + Hexadecanoic acid + CoA <=> AMP + Palmitoyl-CoA + Diphosphate (R01280, EC 6.2.1.3). Catalysed by long-chain-fatty-acid---CoA ligase: GM3708_1977.
- Primary alcohol <=> Aldehyde. Primary alcohol + NAD+ <=> Aldehyde + NADH + H+ (R00623, EC 1.1.1.1). Catalysed by S-(hydroxymethyl)glutathione dehydrogenase / alcohol dehydrogenase: GM3708_3328.
- Aldehyde <=> Fatty acid. Aldehyde + NAD+ + H2O <=> Fatty acid + NADH + H+ (R00631, EC 1.2.1.3). Catalysed by aldehyde dehydrogenase (NAD+): GM3708_166.

This pathway is Fatty acid degradation - Geminocystis sp. NIES-3708.
KEGG pathway gee00071
Class: Metabolism > Lipid metabolism

Modules complete in this genome:
- beta-Oxidation, acyl-CoA synthesis (M00086)
